Pdha1
Organism: Rattus norvegicus (translated from human by orthology)
Evidence: text mining, prediction, high-throughput screens or automatic expansion of pathway diagrams; not curated as such by hand
Identifier: A0A8I6GKV6

Text-mined or predicted regulation:
1. Hk2 (Hexokinase-2) acts on Pdha1 [Sparser; PMID 31354221]
2. Transcription factors without a cited paper, each regulates transcription of Pdha1: A0A0G2JSI8, Ppard, Tfap2a [RegNetwork, TRED, DoRothEA confidence D]; A0A8I5ZMQ8 [ENCODE-proximal, PAZAR, DoRothEA confidence D]; A6IHU9, E2f4, Egr1, Ets1, Gata3, Tfap2c [PAZAR, DoRothEA confidence D]; Rad21 [ENCODE-proximal]